Organism: Marivita geojedonensis. Proteins placed by automatic annotation (unreviewed entries).

Sub-pathway: 2-hydroxy-3-oxobutyl phosphate from D-ribulose 5-phosphate
Step 1 of 1: 3,4-dihydroxy-2-butanone-4-phosphate synthase (EC 4.1.99.12). Genes: ribB (MGEO_19890, A0A1X4N9V0)
  D-ribulose 5-phosphate = (2S)-2-hydroxy-3-oxobutyl phosphate + formate + H(+) [RHEA:18457]

Sub-pathway: 5-amino-6-(D-ribitylamino)uracil from GTP
Step 1 of 4: GTP cyclohydrolase II (EC 3.5.4.25). Genes: ribA (MGEO_01320, A0A1X4NQM5)
  GTP + 4 H2O = 2,5-diamino-6-hydroxy-4-(5-phosphoribosylamino)-pyrimidine + formate + 2 phosphate + 3 H(+) [RHEA:23704]
Step 2 of 4: diaminohydroxyphosphoribosylaminopyrimidine deaminase (EC 3.5.4.26); 5-amino-6-(5-phosphoribosylamino)uracil reductase (EC 1.1.1.193). Genes: MGEO_16635 (A0A1X4NHJ1)
  2,5-diamino-6-hydroxy-4-(5-phosphoribosylamino)-pyrimidine + H2O + H(+) = 5-amino-6-(5-phospho-D-ribosylamino)uracil + NH4(+) [RHEA:21868]
  5-amino-6-(5-phospho-D-ribitylamino)uracil + NADP(+) = 5-amino-6-(5-phospho-D-ribosylamino)uracil + NADPH + H(+) [RHEA:17845]

Sub-pathway: riboflavin from 2-hydroxy-3-oxobutyl phosphate and 5-amino-6-(D-ribitylamino)uracil
Step 1 of 2: 6,7-dimethyl-8-ribityllumazine synthase (EC 2.5.1.78). Genes: ribH (MGEO_19895, A0A1X4N9Z4)
  (2S)-2-hydroxy-3-oxobutyl phosphate + 5-amino-6-(D-ribitylamino)uracil = 6,7-dimethyl-8-(1-D-ribityl)lumazine + phosphate + 2 H2O + H(+) [RHEA:26152]

Pathway: riboflavin biosynthesis (cofactor biosynthesis) in Marivita geojedonensis.
